GMP biosynthesis in Sphingobacterium paucimobilis HER1398

Class: Purine metabolism. Proteins placed by automatic annotation (unreviewed entries).

Sub-pathway: GMP from XMP (L-Gln route)
Step 1 of 1: GMP synthase (glutamine-hydrolyzing) (EC 6.3.5.2). Genes: guaA (M472_16660, U2HYN6)
  XMP + L-glutamine + ATP + H2O = GMP + L-glutamate + AMP + diphosphate + 2 H(+) [RHEA:11680]
